AGORA2 Sporobacter termitidis DSM 10068: Glycolysis/gluconeogenesis
Organism: Sporobacter termitidis DSM 10068
21 reactions and 32 genes.

1. alcohol dehydrogenase (ethanol) (ALCD2x), EC 1.1.1.1, 1.1.1.71
   Ethanol + NAD+ <=> Acetaldehyde + H+ + NADH  (cytosol)
   Genes: BUB60_RS10130 or BUB60_RS12925 or BUB60_RS17420 or BUB60_RS17425 or BUB60_RS13865 or BUB60_RS06395 or BUB60_RS13255 or BUB60_RS02630
   Rhea 25293; KEGG R00754; MetaNetX MNXR95725

2. Aldehyde Dehydrogenase (Acetaldehyde, NAD) (ALDD2x), EC 1.2.1.3, 1.2.1.5
   Acetaldehyde + H2O + NAD+ => Acetate + 2 H+ + NADH  (cytosol)
   Genes: BUB60_RS06290 or BUB60_RS12860 or BUB60_RS17650 or BUB60_RS08405 or BUB60_RS15395 or BUB60_RS15400
   Rhea 25297; KEGG R00710; MetaNetX MNXR95749

3. Acetyl Coenzyme A Synthetase (ACS), EC 6.2.1.1
   Acetate + ATP + CoA => Acetyl-CoA + AMP + Diphosphate  (cytosol)
   Rhea 23179; KEGG R00235; MetaNetX MNXR95413

4. pyruvate dehydrogenase (dihydrolipoamide) reversible (PDHbr), EC 2.3.1.12
   S-Acetyldihydrolipoamide + CoA <=> Acetyl-CoA + dihydrolipoamide  (cytosol)
   Genes: BUB60_RS13550
   MetaNetX MNXR55828

5. Enolase (ENO), EC 4.2.1.11
   D-Glycerate 2-phosphate <=> H2O + Phosphoenolpyruvate  (cytosol)
   Genes: BUB60_RS14260
   Rhea 10167; KEGG R00658; MetaNetX MNXR97932

6. Pyruvate Kinase (PYK), EC 2.7.1.40
   ADP + H+ + Phosphoenolpyruvate => ATP + Pyruvate  (cytosol)
   Genes: BUB60_RS10990 or BUB60_RS17770
   Rhea 18160; KEGG R00200; MetaNetX MNXR103371

7. Pyruvate,phosphate dikinase. (PPDK), EC 2.7.9.1
   ATP + phosphate + Pyruvate => AMP + H+ + Phosphoenolpyruvate + Diphosphate  (cytosol)
   Genes: BUB60_RS10895
   MetaNetX MNXR4389

8. aldose 1-epimerase (glucose), reversible (GALM1r), EC 5.1.3.3
   beta D-glucose <=> D-glucose  (cytosol)
   Genes: BUB60_RS18240
   MetaNetX MNXR93728

9. glucose-1-phosphate adenylyltransferase (GLGC), EC 2.7.7.27
   ATP + D-Glucose 1-phosphate + H+ => ADP alpha-D-glucoside(2-) + Diphosphate  (cytosol)
   Genes: BUB60_RS13335 and BUB60_RS13340
   MetaNetX MNXR33815

10. Phosphofructokinase (PFK_2), EC 2.7.1.11
   ATP + D-Tagatose 6-phosphate => ADP + H+ + D-Tagatose 1,6-biphosphate  (cytosol)
   Genes: BUB60_RS00045 or BUB60_RS00865
   MetaNetX MNXR4173

11. Phosphoglycerate Mutase (PGM), EC 5.4.2.1, 5.4.2.11, 5.4.2.12
   D-Glycerate 2-phosphate <=> 3-Phospho-D-glycerate  (cytosol)
   Genes: BUB60_RS14255
   Rhea 15904; KEGG R01518; MetaNetX MNXR102547

12. Phosphoglycerate Kinase (PGK), EC 2.7.2.3
   3-Phospho-D-glycerate + ATP <=> 3-Phospho-D-glyceroyl phosphate + ADP  (cytosol)
   Genes: BUB60_RS14245
   Rhea 14804; KEGG R01512; MetaNetX MNXR102538

13. Glyceraldehyde-3-Phosphate Dehydrogenase (GAPD), EC 1.2.1.12, 1.2.1.59
   Glyceraldehyde 3-phosphate + NAD+ + phosphate <=> 3-Phospho-D-glyceroyl phosphate + H+ + NADH  (cytosol)
   Genes: BUB60_RS11100 or BUB60_RS09735 or BUB60_RS17715
   Rhea 10303; KEGG R01061; MetaNetX MNXR100040

14. Phosphoglucomutase (PGMT), EC 5.4.2.2, 5.4.2.5, 5.4.2.8
   D-Glucose 1-phosphate <=> D-Glucose 6-phosphate  (cytosol)
   KEGG R08639; MetaNetX MNXR102548

15. alpha-D-Glucose 6-phosphate ketol-isomerase (G6PI), EC 5.3.1.9
   D-Glucose 6-phosphate <=> beta-D-glucose 6-phosphate  (cytosol)
   Genes: BUB60_RS12300
   MetaNetX MNXR69084

16. beta-D-Glucose 6-phosphate ketol-isomerase (G6PI3), EC 5.3.1.9
   beta-D-glucose 6-phosphate <=> D-Fructose 6-phosphate  (cytosol)
   Genes: BUB60_RS12300
   MetaNetX MNXR82946

17. Phosphofructokinase (PFK), EC 2.7.1.11
   ATP + D-Fructose 6-phosphate => ADP + D-Fructose 1,6-bisphosphate + H+  (cytosol)
   Genes: BUB60_RS00045 or BUB60_RS00865
   MetaNetX MNXR102507

18. Fructose-Bisphosphate Aldolase (FBA), EC 4.1.2.13
   D-Fructose 1,6-bisphosphate <=> Dihydroxyacetone phosphate + Glyceraldehyde 3-phosphate  (cytosol)
   Genes: BUB60_RS00050
   Rhea 14732; KEGG R01068; MetaNetX MNXR99459

19. Triose-Phosphate Isomerase (TPI), EC 5.3.1.1
   Dihydroxyacetone phosphate <=> Glyceraldehyde 3-phosphate  (cytosol)
   Genes: BUB60_RS14250
   KEGG R01015; MetaNetX MNXR104918

20. Glucose-6-Phosphate Isomerase (PGI), EC 5.3.1.9
   D-Glucose 6-phosphate <=> D-Fructose 6-phosphate  (cytosol)
   Genes: BUB60_RS12300
   MetaNetX MNXR102535

21. D-Glyceraldehyde:NAD+ Oxidoreductase Ec:1.2.1.3 (r0392)
   D-Glyceraldehyde + H2O + NAD+ <=> D-glycerate + 2 H+ + NADH  (cytosol)
   Genes: BUB60_RS06290 or BUB60_RS12860 or BUB60_RS08405 or BUB60_RS17650 or BUB60_RS15395 or BUB60_RS15400
   MetaNetX MNXR2740